# Chromatin organisation > post-translational histone modification > histone deacetylation > HD1 histone deacetylase family > class-I histone deacetylase activities > SNL-HDA19 histone deacetylase complex > associated component SAP30

Organism: Spirodela polyrhiza
Source: MapMan bin assignment (PLAZA 5.0)

Genes assigned to this bin (6):
- Spipo11G0021500
- Spipo24G0005000
- Spipo24G0005100
- Spipo3G0103700
- Spipo3G0103800
- Spipo9G0021200

Identifier: 12.3.2.1.1.2.4
Parent bin: Chromatin organisation > post-translational histone modification > histone deacetylation > HD1 histone deacetylase family > class-I histone deacetylase activities > SNL-HDA19 histone deacetylase complex
